Betaine biosynthesis via choline pathway in Himantopus himantopus

Class: Amine and polyamine biosynthesis. Proteins placed by automatic annotation (unreviewed entries).

Sub-pathway: betaine aldehyde from choline (cytochrome c reductase route)
Step 1 of 1: choline dehydrogenase (EC 1.1.99.1). Genes: Chdh (HIMHIM_R09331, A0A7L1LML0)
  choline + A = betaine aldehyde + AH2 [RHEA:17433]
